Chorismate biosynthesis in Kiritimatiella glycovorans

Class: Metabolic intermediate biosynthesis. Proteins placed by automatic annotation (unreviewed entries).

Sub-pathway: chorismate from D-erythrose 4-phosphate and phosphoenolpyruvate
Step 2 of 7: 3-dehydroquinate synthase (EC 4.2.3.4). Genes: aroB (L21SP4_00891, A0A0G3EIZ8)
  7-phospho-2-dehydro-3-deoxy-D-arabino-heptonate = 3-dehydroquinate + phosphate [RHEA:21968]
Step 3 of 7: 3-dehydroquinate dehydratase (EC 4.2.1.10). Genes: aroQ (L21SP4_00621, A0A0G3EGH8)
  3-dehydroquinate = 3-dehydroshikimate + H2O [RHEA:21096]
Step 4 of 7: shikimate dehydrogenase (NADP(+)) (EC 1.1.1.25). Genes: aroE (L21SP4_00507, A0A0G3EBB1)
  shikimate + NADP(+) = 3-dehydroshikimate + NADPH + H(+) [RHEA:17737]
Step 5 of 7: shikimate kinase (EC 2.7.1.71). Genes: aroK_2 (L21SP4_00602, A0A0G3EER5), aroK_1 (L21SP4_00543, A0A0G3EGA6)
  shikimate + ATP = 3-phosphoshikimate + ADP + H(+) [RHEA:13121]
Step 6 of 7: 3-phosphoshikimate 1-carboxyvinyltransferase (EC 2.5.1.19). Genes: aroA (L21SP4_01019, A0A0G3ED77)
  3-phosphoshikimate + phosphoenolpyruvate = 5-O-(1-carboxyvinyl)-3-phosphoshikimate + phosphate [RHEA:21256]
Step 7 of 7: chorismate synthase (EC 4.2.3.5). Genes: aroC (L21SP4_00039, A0A0G3EAP9)
  5-O-(1-carboxyvinyl)-3-phosphoshikimate = chorismate + phosphate [RHEA:21020]
